Pathway: Aminobenzoate degradation - Pseudomonas bijieensis
KEGG pathway pbz00627
Organism: Pseudomonas bijieensis (Prokaryotes > Bacteria > other Gammaproteobacteria > Pseudomonas)
Derived from the reference map by orthology, which does not show that the pathway is active here.
Class: Metabolism > Xenobiotics biodegradation and metabolism

Reactions
- 4-Hydroxy-3-methoxy-benzaldehyde => Vanillate. 4-Hydroxy-3-methoxy-benzaldehyde + NAD+ + H2O <=> Vanillate + NADH + H+ (R05699, EC 1.2.1.67). Catalysed by vanillin dehydrogenase: GN234_04240.
- Vanillate => 3,4-Dihydroxybenzoate. Vanillate + Oxygen + NADH + H+ <=> 3,4-Dihydroxybenzoate + NAD+ + H2O + Formaldehyde (R05274, EC 1.14.13.82). Catalysed by vanillate monooxygenase: GN234_02485; vanillate monooxygenase ferredoxin subunit: GN234_00210, GN234_02480.
- 4-Hydroxyphenylglyoxylate => 4-Hydroxybenzaldehyde. 4-Hydroxyphenylglyoxylate <=> 4-Hydroxybenzaldehyde + CO2 (R02672, EC 4.1.1.7). Catalysed by benzoylformate decarboxylase: GN234_00015.
- Links Ferulate and Feruloyl-CoA. Ferulate + CoA + ATP <=> Feruloyl-CoA + Products of ATP breakdown (R05744, EC 6.2.1.34). Catalysed by trans-feruloyl-CoA synthase: GN234_04235.
- alpha-Oxo-benzeneacetic acid => Benzaldehyde. alpha-Oxo-benzeneacetic acid <=> Benzaldehyde + CO2 (R01764, EC 4.1.1.7). Catalysed by benzoylformate decarboxylase: GN234_00015.
- Phenol => 4-Hydroxybenzoate. 4-Hydroxybenzoate <=> Phenol + CO2 (R01238, EC 4.1.1.61). Catalysed by flavin prenyltransferase: GN234_21995.
- Crotonoyl-CoA => (S)-3-Hydroxybutanoyl-CoA. (S)-3-Hydroxybutanoyl-CoA <=> Crotonoyl-CoA + H2O (R03026, EC 4.2.1.17). Catalysed by enoyl-CoA hydratase: GN234_02730.
- Benzonitrile => Benzoate. Benzonitrile + 2 H2O <=> Benzoate + Ammonia (R05591, EC 3.5.5.1). Catalysed by nitrilase: GN234_04215.
- Benzonitrile => Benzamide. Benzonitrile + H2O <=> Benzamide (R05596, EC 4.2.1.84). Catalysed by nitrile hydratase subunit alpha: nthA (GN234_03660); nitrile hydratase subunit beta: nthB (GN234_03665).
- Benzamide => Benzoate. Benzamide + H2O <=> Benzoate + Ammonia (R05590, EC 3.5.1.4). Catalysed by amidase: GN234_00090, GN234_00100, GN234_01435, GN234_03655, GN234_04645.

Other genes on the map
- GN234_04245: p-hydroxycinnamoyl CoA hydratase/lyase [K18383; EC 4.1.2.61]
